Pathway: Ubiquinone and other terpenoid-quinone biosynthesis - Ochotona curzoniae (black-lipped pika)
KEGG pathway ocz00130
Organism: Ochotona curzoniae (black-lipped pika) (Eukaryotes > Animals > Mammals > Lagomorpha)
Derived from the reference map by orthology, which does not show that the pathway is active here.
Class: Metabolism > Metabolism of cofactors and vitamins

Ubiquinone (UQ), also called coenzyme Q, and plastoquinone (PQ) are electron carriers in oxidative phosphorylation and photosynthesis, respectively. The quinoid nucleus of ubiquinone is derived from the shikimate pathway; 4-hydroxybenzoate is directly formed from chorismate in bacteria, while it can be formed from either chorismate or tyrosine in yeast. The following biosynthesis of terpenoid moiety involves reactions of prenylation, decarboxylation, and three hydroxylations alternating with three methylations. The order of these reactions are somewhat different between bacteria and yeast. Phylloquinone (vitamin K1), menaquinone (vitamin K2), and tocopherol (vitamin E) are fat-soluble vitamins. Phylloquinone is a compound present in all photosynthetic plants serving as a cofactor for photosystem I-mediated electron transport. Menaquinone is an obligatory component of the electron-transfer pathway in bacteria.

Ubiquinone biosynthesis, eukaryotes, 4-hydroxybenzoate + polyprenyl-PP => ubiquinone (module M00128, complete in this genome)
Step 1: 4-Hydroxybenzoate + all-trans-Polyprenyl diphosphate => 4-Hydroxy-3-polyprenylbenzoate. all-trans-Polyprenyl diphosphate + 4-Hydroxybenzoate <=> 4-Hydroxy-3-polyprenylbenzoate + Diphosphate (R05000, EC 2.5.1.39). Catalysed by 4-hydroxybenzoate polyprenyltransferase: COQ2 (121147335), 121166318.
Step 2: 4-Hydroxy-3-polyprenylbenzoate => 3,4-Dihydroxy-5-polyprenylbenzoate. Reaction R08770. No gene is listed for this step.
Step 3: 3,4-Dihydroxy-5-polyprenylbenzoate => 3-Methoxy-4-hydroxy-5-polyprenylbenzoate. 3,4-Dihydroxy-5-polyprenylbenzoate + S-Adenosyl-L-methionine <=> 3-Methoxy-4-hydroxy-5-polyprenylbenzoate + S-Adenosyl-L-homocysteine (R08771, EC 2.1.1.114). Catalysed by polyprenyldihydroxybenzoate methyltransferase / 3-demethylubiquinol 3-O-methyltransferase: COQ3 (121158776).
Step 4: 3-Methoxy-4-hydroxy-5-polyprenylbenzoate => 2-Polyprenyl-6-methoxyphenol. 3-Methoxy-4-hydroxy-5-polyprenylbenzoate <=> 2-Polyprenyl-6-methoxyphenol + CO2 (R08772, EC 4.1.1.130). Catalysed by 4-hydroxy-3-methoxy-5-polyprenylbenzoate decarboxylase: COQ4 (121144780).
Step 5: 2-Polyprenyl-6-methoxyphenol => 2-Methoxy-6-all-trans-polyprenyl-1,4-benzoquinol. Reaction R13426. No gene is listed for this step.
Step 6: 2-Methoxy-6-all-trans-polyprenyl-1,4-benzoquinol => 5-Methoxy-2-methyl-3-(all-trans-polyprenyl)benzene-1,4-diol. S-Adenosyl-L-methionine + 2-Methoxy-6-all-trans-polyprenyl-1,4-benzoquinol <=> S-Adenosyl-L-homocysteine + 5-Methoxy-2-methyl-3-(all-trans-polyprenyl)benzene-1,4-diol (R09737, EC 2.1.1.201). Catalysed by 2-methoxy-6-polyprenyl-1,4-benzoquinol methylase: COQ5 (121172029).
Step 7: 5-Methoxy-2-methyl-3-(all-trans-polyprenyl)benzene-1,4-diol <=> 2-Polyprenyl-3-methyl-6-methoxy-1,4-benzoquinone. Reaction R13456. No gene is listed for this step.
Step 8: 2-Polyprenyl-3-methyl-6-methoxy-1,4-benzoquinone => 2-Polyprenyl-3-methyl-5-hydroxy-6-methoxy-1,4-benzoquinone. 2-Polyprenyl-3-methyl-6-methoxy-1,4-benzoquinone + NADH + Oxygen <=> 2-Polyprenyl-3-methyl-5-hydroxy-6-methoxy-1,4-benzoquinone + NAD+ + H2O (R13408, EC 1.14.13.253). Catalysed by 3-demethoxyubiquinone 3-hydroxylase (NADH): COQ7 (121152020).
Step 9: 2-Polyprenyl-3-methyl-5-hydroxy-6-methoxy-1,4-benzoquinone <=> Ubiquinone. 2-Polyprenyl-3-methyl-5-hydroxy-6-methoxy-1,4-benzoquinone + S-Adenosyl-L-methionine <=> Ubiquinone + S-Adenosyl-L-homocysteine (R08781, EC 2.1.1.64). Catalysed by polyprenyldihydroxybenzoate methyltransferase / 3-demethylubiquinol 3-O-methyltransferase: COQ3.

Further reactions
* Phylloquinol => Vitamin K1 epoxide. Gla protein + Vitamin K1 epoxide + H2O <=> Gla protein precursor + Phylloquinol + CO2 + Oxygen (R05144, EC 4.1.1.90). Catalysed by vitamin K-dependent gamma-carboxylase: GGCX (121165129).
* Vitamin K1 epoxide => Phylloquinone. Phylloquinone + Oxidized dithiothreitol + H2O <=> Vitamin K1 epoxide + Dithiothreitol (R03511, EC 1.17.4.4). Catalysed by vitamin-K-epoxide reductase (warfarin-sensitive): VKORC1L1 (121151422), VKORC1 (121151522), 121168018.
* Phylloquinone => Phylloquinol. Phylloquinone + NADH + H+ <=> Phylloquinol + NAD+ (R03816, EC 1.6.5.2). Catalysed by NAD(P)H dehydrogenase (quinone): NQO1 (121157954).
* Menaquinol => 2,3-Epoxymenaquinone. 2,3-Epoxymenaquinone + Gla protein + H2O <=> Menaquinol + Gla protein precursor + CO2 + Oxygen (R09991, EC 4.1.1.90). Catalysed by vitamin K-dependent gamma-carboxylase: GGCX.
* 2,3-Epoxymenaquinone => Menaquinone. 2,3-Epoxymenaquinone + Dithiothreitol <=> Menaquinone + Oxidized dithiothreitol + H2O (R09992, EC 1.17.4.4). Catalysed by vitamin-K-epoxide reductase (warfarin-sensitive): VKORC1L1, VKORC1, 121168018.
* Menaquinone => Menaquinol. Menaquinone + H+ + NADH <=> Menaquinol + NAD+ (R02964, EC 1.6.5.2). Catalysed by NAD(P)H dehydrogenase (quinone): NQO1.
* L-Tyrosine => 3-(4-Hydroxyphenyl)pyruvate. L-Tyrosine + 2-Oxoglutarate <=> 3-(4-Hydroxyphenyl)pyruvate + L-Glutamate (R00734, EC 2.6.1.5). Catalysed by tyrosine aminotransferase: TAT (121157707).
* 3-(4-Hydroxyphenyl)pyruvate => Homogentisate. 3-(4-Hydroxyphenyl)pyruvate + Oxygen <=> Homogentisate + CO2 (R02521, EC 1.13.11.27). Catalysed by 4-hydroxyphenylpyruvate dioxygenase: HPD (121160900).
* 2-Hexaprenyl-3-methyl-5-hydroxy-6-methoxy-1,4-benzoquinone => Ubiquinone. 2-Hexaprenyl-3-methyl-5-hydroxy-6-methoxy-1,4-benzoquinone + S-Adenosyl-L-methionine <=> Ubiquinone-6 + S-Adenosyl-L-homocysteine (R02175, EC 2.1.1.64). Catalysed by polyprenyldihydroxybenzoate methyltransferase / 3-demethylubiquinol 3-O-methyltransferase: COQ3.
* S-Adenosyl-L-methionine + 3-Demethylubiquinone-9 <=> S-Adenosyl-L-homocysteine + Ubiquinone-9 (R07235, EC 2.1.1.64). Catalysed by polyprenyldihydroxybenzoate methyltransferase / 3-demethylubiquinol 3-O-methyltransferase: COQ3.
* 2-Polyprenyl-6-methoxy-1,4-benzoquinone + S-Adenosyl-L-methionine <=> 2-Polyprenyl-3-methyl-6-methoxy-1,4-benzoquinone + S-Adenosyl-L-homocysteine (R08774). Catalysed by 2-methoxy-6-polyprenyl-1,4-benzoquinol methylase: COQ5.

Modules complete in this genome
* Ubiquinone biosynthesis, eukaryotes, 4-hydroxybenzoate + polyprenyl-PP => ubiquinone (M00128)
